A KEGG organism pathway
Organism: Sediminicurvatus halobius (Prokaryotes > Bacteria > other Gammaproteobacteria > Sediminicurvatus)
The steps and any description are KEGG's general ones. This genome's genes are matched to them by orthology.

[Reaction sequence 1]
(1) Phosphoenolpyruvate + CO2 => Oxaloacetate. Orthophosphate + Oxaloacetate <=> H2O + Phosphoenolpyruvate + CO2 (R00345, EC 4.1.1.31). Catalysed by phosphoenolpyruvate carboxylase: ppc (LMH63_16760).
(2) Oxaloacetate => (S)-Malate. (S)-Malate + NAD+ <=> Oxaloacetate + NADH + H+ (R00342, EC 1.1.1.37). Catalysed by malate dehydrogenase: LMH63_14705.

[Reaction sequence 2 (genes listed for only part of it)]
(1) CO2 + D-Ribulose 1,5-bisphosphate => 3-Phospho-D-glycerate. Reaction R00024. No gene is listed for this step.
(2) 3-Phospho-D-glycerate => 3-Phospho-D-glyceroyl phosphate. ATP + 3-Phospho-D-glycerate <=> ADP + 3-Phospho-D-glyceroyl phosphate (R01512, EC 2.7.2.3). Catalysed by phosphoglycerate kinase: LMH63_01835.
(3) 3-Phospho-D-glyceroyl phosphate => D-Glyceraldehyde 3-phosphate. D-Glyceraldehyde 3-phosphate + Orthophosphate + NAD+ <=> 3-Phospho-D-glyceroyl phosphate + NADH + H+ (R01061, EC 1.2.1.12). Catalysed by glyceraldehyde 3-phosphate dehydrogenase (phosphorylating): gap (LMH63_01830).
(4) D-Glyceraldehyde 3-phosphate <=> Glycerone phosphate (R01015, EC 5.3.1.1). Catalysed by triosephosphate isomerase (TIM): tpiA (LMH63_12970).
(5) D-Glyceraldehyde 3-phosphate + Glycerone phosphate => D-Fructose 1,6-bisphosphate. D-Fructose 1,6-bisphosphate <=> Glycerone phosphate + D-Glyceraldehyde 3-phosphate (R01068, EC 4.1.2.13). Catalysed by fructose-bisphosphate aldolase, class I: LMH63_11335.
(6) D-Fructose 1,6-bisphosphate => D-Fructose 6-phosphate. Reaction R00762. No gene is listed for this step.
(7) D-Fructose 6-phosphate + D-Glyceraldehyde 3-phosphate <=> D-Erythrose 4-phosphate + D-Xylulose 5-phosphate (R01067, EC 2.2.1.1). Catalysed by transketolase: tkt (LMH63_01825), LMH63_18205, LMH63_18210.
(8) D-Erythrose 4-phosphate + Glycerone phosphate => Sedoheptulose 1,7-bisphosphate. Sedoheptulose 1,7-bisphosphate <=> Glycerone phosphate + D-Erythrose 4-phosphate (R01829, EC 4.1.2.13). Catalysed by fructose-bisphosphate aldolase, class I: LMH63_11335.
(9) From the product of step 7: D-Erythrose 4-phosphate + D-Fructose 6-phosphate => Sedoheptulose 7-phosphate + D-Glyceraldehyde 3-phosphate. Sedoheptulose 7-phosphate + D-Glyceraldehyde 3-phosphate <=> D-Erythrose 4-phosphate + D-Fructose 6-phosphate (R08575, EC 2.2.1.2). Catalysed by transaldolase: fsa (LMH63_14015).
(10) From the product of step 8: Sedoheptulose 1,7-bisphosphate => Sedoheptulose 7-phosphate. Reaction R01845. No gene is listed for this step.
(11) Sedoheptulose 7-phosphate + D-Glyceraldehyde 3-phosphate <=> D-Ribose 5-phosphate + D-Xylulose 5-phosphate (R01641, EC 2.2.1.1). Catalysed by transketolase: tkt, LMH63_18205, LMH63_18210.
(12) D-Ribose 5-phosphate <=> D-Ribulose 5-phosphate (R01056, EC 5.3.1.6). Catalysed by ribose 5-phosphate isomerase A: rpiA (LMH63_01995).
(13) From the product of step 11: D-Xylulose 5-phosphate => D-Ribulose 5-phosphate. D-Ribulose 5-phosphate <=> D-Xylulose 5-phosphate (R01529, EC 5.1.3.1). Catalysed by ribulose-phosphate 3-epimerase: rpe (LMH63_01915).
(14) D-Ribulose 5-phosphate => D-Ribulose 1,5-bisphosphate. ATP + D-Ribulose 5-phosphate <=> ADP + D-Ribulose 1,5-bisphosphate (R01523, EC 2.7.1.19). Catalysed by phosphoribulokinase: LMH63_09810.

[Further reactions]
Oxaloacetate => Phosphoenolpyruvate. ATP + Oxaloacetate <=> ADP + Phosphoenolpyruvate + CO2 (R00341, EC 4.1.1.49). Catalysed by phosphoenolpyruvate carboxykinase (ATP): pckA (LMH63_10970).
(S)-Malate <=> Pyruvate + CO2. (S)-Malate + NADP+ <=> Pyruvate + CO2 + NADPH + H+ (R00216, EC 1.1.1.40). Catalysed by malate dehydrogenase (oxaloacetate-decarboxylating)(NADP+): LMH63_00255.

The pathway described above: Carbon fixation in photosynthetic organisms - Sediminicurvatus halobius
KEGG pathway shai00710
Class: Metabolism > Energy metabolism

[Modules complete in this genome]
CAM (Crassulacean acid metabolism), dark (M00168)
